AGORA2 Aeromonas veronii TH0426: ROS detoxification
Organism: Aeromonas veronii TH0426
3 reactions and 8 genes.

reaction | equation | compartment | EC | gene rule | PMID
Superoxide Dismutase | 2 H+ + 2 superoxide => Hydrogen peroxide + O2 | cytosol | 1.15.1.1 | Aeromonas_veronii_TH0426__.RAST.CDS.758 or Aeromonas_veronii_TH0426__.RAST.CDS.1481 | -
hydrogen peroxide reductase (thioredoxin) | Hydrogen peroxide + Reduced thioredoxin => 2 H2O + Oxidized thioredoxin | cytosol | 1.11.1.7 | Aeromonas_veronii_TH0426__.RAST.CDS.3018 or Aeromonas_veronii_TH0426__.RAST.CDS.1623 or Aeromonas_veronii_TH0426__.RAST.CDS.140 | -
Hydrogen-Peroxide:Hydrogen-Peroxide Oxidoreductase Ec:1.11.1.6 | 2 Hydrogen peroxide => 2 H2O + O2 | cytosol | 1.11.1.6 | Aeromonas_veronii_TH0426__.RAST.CDS.448 or Aeromonas_veronii_TH0426__.RAST.CDS.438 or Aeromonas_veronii_TH0426__.RAST.CDS.2859 | -

Genes: Aeromonas_veronii_TH0426__.RAST.CDS.758, Aeromonas_veronii_TH0426__.RAST.CDS.1481, Aeromonas_veronii_TH0426__.RAST.CDS.3018, Aeromonas_veronii_TH0426__.RAST.CDS.1623, Aeromonas_veronii_TH0426__.RAST.CDS.140, Aeromonas_veronii_TH0426__.RAST.CDS.448, Aeromonas_veronii_TH0426__.RAST.CDS.438, Aeromonas_veronii_TH0426__.RAST.CDS.2859